MapMan bin: Cell cycle organisation > mitosis and meiosis > sister chromatid separation > cohesin regulator complex > component SMC3/TTN7
Species: Zea mays
Database: MapMan bin assignment (PLAZA 5.0)
Identifier: 13.3.4.1.2
Parent bin: Cell cycle organisation > mitosis and meiosis > sister chromatid separation > cohesin regulator complex

Genes assigned to this bin (1):
- LOC103630807 (structural maintenance of chromosomes protein 3)
